RIMKLA: predicted functional interactions
Reactome functional interaction network. Organism: Homo sapiens.

- RIMKLA has a predicted functional interaction (classifier score) with RIMKLB (0.96).